One subsystem of Gut microbiome atlas model msp_1215, a genome-scale metabolic model of unclassified Porphyromonas (metagenomic species pangenome msp_1215): 4 reactions.
The model file names no subsystems; reactions are grouped by the subsystem or pathway that their identifiers have in BiGG, VMH, KEGG or MetaCyc, so a group may be only a fragment of its pathway.

reaction | equation | compartment | EC | gene rule | PMID
(R)-2-phospho-3-sulfolactate phosphohydrolase | H2O + (2R)-Phosphosulfolactate -> Phosphate + H+ + (2R)-3-Sulfolactate | cytosol | 3.1.3.71 | - | -
ATP:D-fructose-6-phosphate 1-phosphotransferase | ATP + D-fructose-6-phosphate -> ADP + D-fructose-1,6-bisphosphate | cytosol | 2.7.1.11 | - | -
D-Fructose-1,6-bisphosphate 1-phosphohydrolase | H2O + D-fructose-1,6-bisphosphate -> Phosphate + H+ + D-fructose-6-phosphate | cytosol | 3.1.3.11 | - | -
D-Fructose-1,6-bisphosphate D-glyceraldehyde-3-phosphate-lyase | D-fructose-1,6-bisphosphate <-> Glycerone-phosphate + Glyceraldehyde3-phosphate | cytosol | 4.1.2.13 | - | -

Subsystem: Methane metabolism